A KEGG organism pathway
Organism: Cicer arietinum (chickpea) (Eukaryotes > Plants > Eudicots > Pea family)
The steps and any description are KEGG's general ones. This genome's genes are matched to them by orthology.

## Reaction sequence 1
Step 1: L-Tyrosine <=> 3-(4-Hydroxyphenyl)pyruvate. L-Tyrosine + 2-Oxoglutarate <=> 3-(4-Hydroxyphenyl)pyruvate + L-Glutamate (R00734, EC 2.6.1.1, 2.6.1.5, 2.6.1.9). Catalysed by aspartate aminotransferase, chloroplastic: 101497409; tyrosine aminotransferase: 101501656; histidinol-phosphate aminotransferase: 101506392; aspartate aminotransferase, cytoplasmic: 101506203; aspartate aminotransferase, mitochondrial: 101504941; bifunctional aspartate aminotransferase and glutamate/aspartate-prephenate aminotransferase: 101498423.
Step 2: 3-(4-Hydroxyphenyl)pyruvate => Homogentisate. 3-(4-Hydroxyphenyl)pyruvate + Oxygen <=> Homogentisate + CO2 (R02521, EC 1.13.11.27). Catalysed by 4-hydroxyphenylpyruvate dioxygenase: 101503806.
Step 3: Homogentisate => 4-Maleylacetoacetate. Homogentisate + Oxygen <=> 4-Maleylacetoacetate (R02519, EC 1.13.11.5). Catalysed by homogentisate 1,2-dioxygenase: 101499118.
Step 4: 4-Maleylacetoacetate <=> 4-Fumarylacetoacetate (R03181, EC 5.2.1.2). Catalysed by maleylacetoacetate isomerase: 101490720, 101493038, 101501580.
Step 5: 4-Fumarylacetoacetate => Acetoacetate + Fumarate. Acetoacetate + Fumarate <=> 4-Fumarylacetoacetate + H2O (R01364, EC 3.7.1.2). Catalysed by fumarylacetoacetase: 101492789.

## Further reactions
- 3,4-Dihydroxy-L-phenylalanine => Dopamine. 3,4-Dihydroxy-L-phenylalanine <=> Dopamine + CO2 (R02080, EC 4.1.1.28). Catalysed by aromatic-L-amino-acid/L-tryptophan decarboxylase: 101505513, 101515494.
- L-Tyrosine => 3,4-Dihydroxy-L-phenylalanine. Oxygen + 2 L-Tyrosine <=> 2 3,4-Dihydroxy-L-phenylalanine (R00031, EC 1.10.3.1). Catalysed by polyphenol oxidase: 101512236.
- 3,4-Dihydroxy-L-phenylalanine => Dopaquinone. Oxygen + 2 3,4-Dihydroxy-L-phenylalanine <=> 2 Dopaquinone + 2 H2O (R00045, EC 1.10.3.1). Catalysed by polyphenol oxidase: 101512236.
- L-Tyrosine => Tyramine. L-Tyrosine <=> Tyramine + CO2 (R00736, EC 4.1.1.28). Catalysed by aromatic-L-amino-acid/L-tryptophan decarboxylase: 101505513, 101515494.
- Tyramine => 4-Hydroxyphenylacetaldehyde. Tyramine + H2O + Oxygen <=> 4-Hydroxyphenylacetaldehyde + Ammonia + Hydrogen peroxide (R02382, EC 1.4.3.21). Catalysed by primary-amine oxidase: 101491487, 101491799, 101494680, 101494998, 101507021, 101507416, 101511923, 101512543.
- 3-Fumarylpyruvate => Pyruvate + Fumarate. 3-Fumarylpyruvate + H2O <=> Fumarate + Pyruvate (R01085, EC 3.7.1.5). Catalysed by acylpyruvate hydrolase: 101491289.
- L-Tyrosine => Dopaquinone. 3,4-Dihydroxy-L-phenylalanine + L-Tyrosine + Oxygen <=> Dopaquinone + 3,4-Dihydroxy-L-phenylalanine + H2O (R02078, EC 1.10.3.1). Catalysed by polyphenol oxidase: 101512236.
- 3-(4-Hydroxyphenyl)pyruvate <=> 2-Hydroxy-3-(4-hydroxyphenyl)propenoate (R03342, EC 5.3.2.1). Catalysed by phenylpyruvate tautomerase: 101503432, 101506823, 101509336.
- Dopamine => 3,4-Dihydroxyphenylacetaldehyde. Dopamine + H2O + Oxygen <=> 3,4-Dihydroxyphenylacetaldehyde + Ammonia + Hydrogen peroxide (R04300, EC 1.4.3.21). Catalysed by primary-amine oxidase: 101491487, 101491799, 101494680, 101494998, 101507021, 101507416, 101511923, 101512543.
- 3,4-Dihydroxyphenylethyleneglycol <=> 3,4-Dihydroxymandelaldehyde. 3,4-Dihydroxyphenylethyleneglycol + NAD+ <=> 3,4-Dihydroxymandelaldehyde + NADH + H+ (R04880, EC 1.1.1.1). Catalysed by alcohol dehydrogenase: 101497153, 101511406; S-(hydroxymethyl)glutathione dehydrogenase / alcohol dehydrogenase: 101489836, 101496861, 101499075, 101507053, 101510210, 101512499, 101514154; alcohol dehydrogenase class-P: 101488535, 101488883.

The pathway described above: Tyrosine metabolism - Cicer arietinum (chickpea)
KEGG pathway cam00350
Class: Metabolism > Amino acid metabolism

## Modules complete in this genome
- Tyrosine degradation, tyrosine => homogentisate (M00044)
